Aminoacyl-tRNA biosynthesis - Mycoplasmopsis bovigenitalium
KEGG pathway mbov00970
Organism: Mycoplasmopsis bovigenitalium (Prokaryotes > Bacteria > Mycoplasmatota > Mycoplasmopsis)
The steps and any description are KEGG's general ones. This genome's genes are matched to them by orthology.
Class: Genetic Information Processing > Translation

Reactions
* L-Tyrosine => L-Tyrosyl-tRNA(Tyr). ATP + L-Tyrosine + tRNA(Tyr) <=> AMP + Diphosphate + L-Tyrosyl-tRNA(Tyr) (R02918, EC 6.1.1.1). Catalysed by tyrosyl-tRNA synthetase: MBVG596_0670.
* L-Alanine => L-Alanyl-tRNA. ATP + L-Alanine + tRNA(Ala) <=> AMP + Diphosphate + L-Alanyl-tRNA (R03038, EC 6.1.1.7). Catalysed by alanyl-tRNA synthetase: MBVG596_0317.
* L-Arginine => L-Arginyl-tRNA(Arg). ATP + L-Arginine + tRNA(Arg) <=> AMP + Diphosphate + L-Arginyl-tRNA(Arg) (R03646, EC 6.1.1.19). Catalysed by arginyl-tRNA synthetase: MBVG596_1047.
* L-Asparagine => L-Asparaginyl-tRNA(Asn). ATP + L-Asparagine + tRNA(Asn) <=> AMP + Diphosphate + L-Asparaginyl-tRNA(Asn) (R03648, EC 6.1.1.22). Catalysed by asparaginyl-tRNA synthetase: MBVG596_0125.
* L-Asparaginyl-tRNA(Asn) => L-Aspartyl-tRNA(Asn). L-Asparaginyl-tRNA(Asn) + L-Glutamate + Orthophosphate + ADP <=> L-Aspartyl-tRNA(Asn) + L-Glutamine + ATP + H2O (R04212, EC 6.3.5.6). Catalysed by aspartyl-tRNA(Asn)/glutamyl-tRNA(Gln) amidotransferase subunit A: MBVG596_0791; aspartyl-tRNA(Asn)/glutamyl-tRNA(Gln) amidotransferase subunit B: MBVG596_0790; aspartyl-tRNA(Asn)/glutamyl-tRNA(Gln) amidotransferase subunit C: MBVG596_0792.
* L-Cysteine => L-Cysteinyl-tRNA(Cys). ATP + L-Cysteine + tRNA(Cys) <=> AMP + Diphosphate + L-Cysteinyl-tRNA(Cys) (R03650, EC 6.1.1.16). Catalysed by cysteinyl-tRNA synthetase: MBVG596_0689.
* L-Glutamate => L-Glutamyl-tRNA(Gln). ATP + L-Glutamate + tRNA(Gln) <=> AMP + Diphosphate + L-Glutamyl-tRNA(Gln) (R03651, EC 6.1.1.24). Catalysed by nondiscriminating glutamyl-tRNA synthetase: MBVG596_0935.
* Glutaminyl-tRNA => L-Glutamyl-tRNA(Gln). Glutaminyl-tRNA + L-Glutamate + Orthophosphate + ADP <=> L-Glutamyl-tRNA(Gln) + L-Glutamine + ATP + H2O (R03905, EC 6.3.5.7). Catalysed by aspartyl-tRNA(Asn)/glutamyl-tRNA(Gln) amidotransferase subunit A: MBVG596_0791; aspartyl-tRNA(Asn)/glutamyl-tRNA(Gln) amidotransferase subunit B: MBVG596_0790; aspartyl-tRNA(Asn)/glutamyl-tRNA(Gln) amidotransferase subunit C: MBVG596_0792.
* Glycine => Glycyl-tRNA(Gly). ATP + Glycine + tRNA(Gly) <=> AMP + Diphosphate + Glycyl-tRNA(Gly) (R03654, EC 6.1.1.14). Catalysed by glycyl-tRNA synthetase: MBVG596_0340.
* L-Histidine => L-Histidyl-tRNA(His). ATP + L-Histidine + tRNA(His) <=> AMP + Diphosphate + L-Histidyl-tRNA(His) (R03655, EC 6.1.1.21). Catalysed by histidyl-tRNA synthetase: MBVG596_0987.
* L-Isoleucine => L-Isoleucyl-tRNA(Ile). ATP + L-Isoleucine + tRNA(Ile) <=> AMP + Diphosphate + L-Isoleucyl-tRNA(Ile) (R03656, EC 6.1.1.5). Catalysed by isoleucyl-tRNA synthetase: MBVG596_0913.
* L-Leucine => L-Leucyl-tRNA. ATP + L-Leucine + tRNA(Leu) <=> AMP + Diphosphate + L-Leucyl-tRNA (R03657, EC 6.1.1.4). Catalysed by leucyl-tRNA synthetase: MBVG596_0146.
* L-Lysine => L-Lysyl-tRNA. ATP + L-Lysine + tRNA(Lys) <=> AMP + Diphosphate + L-Lysyl-tRNA (R03658, EC 6.1.1.6). Catalysed by lysyl-tRNA synthetase, class II: MBVG596_0584.
* L-Methionine => L-Methionyl-tRNA. ATP + L-Methionine + tRNA(Met) <=> AMP + Diphosphate + L-Methionyl-tRNA (R03659, EC 6.1.1.10). Catalysed by methionyl-tRNA synthetase: MBVG596_0829.
* L-Methionyl-tRNA + 10-Formyltetrahydrofolate <=> Tetrahydrofolate + N-Formylmethionyl-tRNA (R03940, EC 2.1.2.9). Catalysed by methionyl-tRNA formyltransferase: MBVG596_0729.
* L-Phenylalanine => L-Phenylalanyl-tRNA(Phe). ATP + L-Phenylalanine + tRNA(Phe) <=> AMP + Diphosphate + L-Phenylalanyl-tRNA(Phe) (R03660, EC 6.1.1.20). Catalysed by phenylalanyl-tRNA synthetase alpha chain: MBVG596_0237; phenylalanyl-tRNA synthetase beta chain: MBVG596_0234.
* L-Proline => L-Prolyl-tRNA(Pro). ATP + L-Proline + tRNA(Pro) <=> AMP + Diphosphate + L-Prolyl-tRNA(Pro) (R03661, EC 6.1.1.15). Catalysed by prolyl-tRNA synthetase: MBVG596_0819.
* L-Serine => L-Seryl-tRNA(Ser). ATP + L-Serine + tRNA(Ser) <=> AMP + Diphosphate + L-Seryl-tRNA(Ser) (R03662, EC 6.1.1.11). Catalysed by seryl-tRNA synthetase: MBVG596_0695.
* L-Threonine => L-Threonyl-tRNA(Thr). ATP + L-Threonine + tRNA(Thr) <=> AMP + Diphosphate + L-Threonyl-tRNA(Thr) (R03663, EC 6.1.1.3). Catalysed by threonyl-tRNA synthetase: MBVG596_0152.
* L-Tryptophan => L-Tryptophanyl-tRNA(Trp). ATP + L-Tryptophan + tRNA(Trp) <=> AMP + Diphosphate + L-Tryptophanyl-tRNA(Trp) (R03664, EC 6.1.1.2). Catalysed by tryptophanyl-tRNA synthetase: MBVG596_0155.
* L-Valine => L-Valyl-tRNA(Val). ATP + L-Valine + tRNA(Val) <=> AMP + Diphosphate + L-Valyl-tRNA(Val) (R03665, EC 6.1.1.9). Catalysed by valyl-tRNA synthetase: MBVG596_0187.
* L-Aspartate => L-Aspartyl-tRNA(Asp). tRNA(Asp) + L-Aspartate + ATP <=> L-Aspartyl-tRNA(Asp) + Diphosphate + AMP (R05577, EC 6.1.1.12). Catalysed by aspartyl-tRNA synthetase: MBVG596_1103.
* L-Glutamate => L-Glutamyl-tRNA(Glu). tRNA(Glu) + L-Glutamate + ATP <=> L-Glutamyl-tRNA(Glu) + Diphosphate + AMP (R05578, EC 6.1.1.24). Catalysed by nondiscriminating glutamyl-tRNA synthetase: MBVG596_0935.
* L-Serine => L-Seryl-tRNA(Sec). ATP + L-Serine + tRNA(Sec) <=> AMP + Diphosphate + L-Seryl-tRNA(Sec) (R08218, EC 6.1.1.11). Catalysed by seryl-tRNA synthetase: MBVG596_0695.

Other genes on the map
* MBVG596_t0038: tRNA-Ala [K14218]
* MBVG596_t0022: tRNA-Arg [K14219]
* MBVG596_t0056: tRNA-Arg [K14219]
* MBVG596_t0060: tRNA-Asn [K14220]
* MBVG596_t0048: tRNA-Asp [K14221]
* MBVG596_t0054: tRNA-Cys [K14222]
* MBVG596_t0020: tRNA-Gln [K14223]
* MBVG596_t0062: tRNA-Glu [K14224]
* MBVG596_t0052: tRNA-Gly [K14225]
* MBVG596_t0058: tRNA-Gly [K14225]
* MBVG596_t0024: tRNA-His [K14226]
* MBVG596_t0014: tRNA-Ile [K14227]
* MBVG596_t0010: tRNA-Leu [K14228]
* MBVG596_t0030: tRNA-Leu [K14228]
* MBVG596_t0068: tRNA-Leu [K14228]
* MBVG596_t0032: tRNA-Lys [K14229]
* MBVG596_t0040: tRNA-Met [K14230]
* MBVG596_t0042: tRNA-Met [K14230]
* MBVG596_t0046: tRNA-Met [K14230]
* MBVG596_t0050: tRNA-Phe [K14231]
* MBVG596_t0036: tRNA-Pro [K14232]
* MBVG596_t0016: tRNA-Ser [K14233]
* MBVG596_t0034: tRNA-Ser [K14233]
* MBVG596_t0044: tRNA-Ser [K14233]
* MBVG596_t0026: tRNA-Thr [K14234]
* MBVG596_t0028: tRNA-Thr [K14234]
* MBVG596_t0066: tRNA-Thr [K14234]
* MBVG596_t0070: tRNA-Trp [K14235]
* MBVG596_t0018: tRNA-Tyr [K14236]
* MBVG596_t0064: tRNA-Val [K14237]
* MBVG596_t0012: tRNA-Sec [K14238]
